Organism: Pseudomonas syringae pv. tomato str. DC3000. Proteins placed by automatic annotation (unreviewed entries).

Sub-pathway: xanthine from guanine
Step 1 of 1: guanine deaminase (EC 3.5.4.3). Genes: guaD (PSPTO_3663, Q87YX9)
  guanine + H2O + H(+) = xanthine + NH4(+) [RHEA:14665]

Pathway: guanine degradation (purine metabolism) in Pseudomonas syringae pv. tomato str. DC3000.
